L-phenylalanine biosynthesis in Nocardioides baekrokdamisoli

Class: Amino-acid biosynthesis. Proteins placed by automatic annotation (unreviewed entries).

Sub-pathway: phenylpyruvate from prephenate
Step 1 of 1: prephenate dehydratase (EC 4.2.1.51). Genes: pheA (Back2_16100, A0A3G9IY35)
  prephenate + H(+) = 3-phenylpyruvate + CO2 + H2O [RHEA:21648]
